Organism: Setaria viridis

Inferred computationally, by protein orthology, from the curated rice pathway; names of forms and residue numbers follow that pathway's proteins.

Steps (the source gives no order; links and order are inferred where one step's product is used by another):

Step 1. GID1 binds GA4
Reaction: GA4 [cytosol] + LOC117849637 [cytosol] → GA-GID1 complex [nucleoplasm]
Where:
  GA4 = gibberellin A4
  GA-GID1 complex = complex of GA4, LOC117849637
Leads to: step 3, step 2

Step 2. Transport of GA-GID1 complex to nucleus
Reaction: GA-GID1 complex → GA-GID1 complex
Takes place in: nucleoplasm
Leads to: step 3

Step 3. GA-GID1 complex binds SLR1/DELLA like
Reaction: GA-GID1 complex + LOC117838658 → GID1-GA-DELLA complex
Takes place in: nucleoplasm
Where:
  GID1-GA-DELLA complex = complex of GA-GID1 complex, LOC117838658

Step 4. GID1-GA-DELLA/SLR1/GID2 polyubiquitination and degradation
Reaction: GID1-GA-DELLA/SLR1/ GID2 [nucleoplasm] → polyubquitination and proteosomal degradation of DELLA/SLR1
Where:
  GID1-GA-DELLA/SLR1/ GID2 = complex of GID1-GA-DELLA complex, Ghost homologue of GID 2 (LOC_Os02g36974)

Step 5. IDD-like-regulated transcription
Reaction: IDD like → IDD induced transcription
Takes place in: nucleoplasm
Positive regulators: LOC117838658
Where:
  IDD like = any of LOC117858943, LOC117855380, Homologues of IDD like (LOC_Os01g39110), LOC117842303, LOC117860632, LOC117844983
  Homologues of IDD like (LOC_Os01g39110) = any of LOC117857970, LOC117858938

Step 6. JAZ induced repression of Jasmonic acid responsive transcription
Reaction: JAZ1 like [nucleoplasm] → JAZ induced repression of Jasmonic acid responsive transcription
Where:
  JAZ1 like = any of LOC117839921, LOC117845399, LOC117846536

Step 7. PIF-like-regulated transcription
Reaction: PIF4 like → PIF regulated transcription
Takes place in: nucleoplasm
Where:
  PIF4 like = any of LOC117846972, LOC117842087, LOC117840501

Step 8. BZR/BES-regulated transcription
Reaction: BZR/BES → BZR regulated transcription
Takes place in: nucleoplasm
Negative regulators: LOC117838658
Where:
  BZR/BES = any of LOC117842035, LOC117857230, LOC117852269

Members (18): LOC117838658, LOC117839921, LOC117840501, LOC117842035, LOC117842087, LOC117842303, LOC117844983, LOC117845399, LOC117846536, LOC117846972, LOC117849637, LOC117852269, LOC117855380, LOC117857230, LOC117857970, LOC117858938, LOC117858943, LOC117860632

Pathway: Gibberellin signaling
Plant Reactome R-SVI-5679411; GO: gibberellin mediated signaling pathway (GO:0010476)

Parent pathway: Hormone signaling, transport, and metabolism